L-threonine biosynthesis in Spodoptera exigua

Class: Amino-acid biosynthesis. Proteins placed by automatic annotation (unreviewed entries).

Other members. Genes: HW555_014442 (A0A835G3I0)
